# Propanoate metabolism - Phalacrocorax carbo (great cormorant)
KEGG pathway pcao00640
Organism: Phalacrocorax carbo (great cormorant) (Eukaryotes > Animals > Birds > other Neoaves)
The steps and any description are KEGG's general ones. This genome's genes are matched to them by orthology.
Class: Metabolism > Carbohydrate metabolism

## Malonate semialdehyde pathway, propanoyl-CoA => acetyl-CoA (module M00013, partly present)
Step 1: Propanoyl-CoA <=> Propenoyl-CoA. Electron-transferring flavoprotein + Propanoyl-CoA <=> Reduced electron-transferring flavoprotein + Propenoyl-CoA (R04432, EC 1.3.8.1). Catalysed by butyryl-CoA dehydrogenase: ACADS (104049567). Alternatively: Propanoyl-CoA + Oxygen <=> Propenoyl-CoA + Hydrogen peroxide (R12356, EC 1.3.3.6). Catalysed by acyl-CoA oxidase: ACOX3 (104046500), ACOX1 (104049715).
Step 2: Propenoyl-CoA <=> 3-Hydroxypropionyl-CoA. 3-Hydroxypropionyl-CoA <=> Propenoyl-CoA + H2O (R03045, EC 4.2.1.17). Catalysed by enoyl-CoA hydratase / 3-hydroxyacyl-CoA dehydrogenase / 3,2-trans-enoyl-CoA isomerase: EHHADH (104052498); enoyl-CoA hydratase / long-chain 3-hydroxyacyl-CoA dehydrogenase: HADHA (104039497).
Step 3: 3-Hydroxypropionyl-CoA => 3-Hydroxypropanoate. 3-Hydroxypropanoate + CoA <=> 3-Hydroxypropionyl-CoA + H2O (R03158, EC 3.1.2.4). Catalysed by 3-hydroxyisobutyryl-CoA hydrolase: HIBCH (104051315).
Step 4: 3-Hydroxypropanoate <=> 3-Oxopropanoate. Reaction R01608. No gene is listed for this step.
Step 5: 3-Oxopropanoate => Acetyl-CoA. 3-Oxopropanoate + CoA + NAD+ <=> Acetyl-CoA + CO2 + NADH + H+ (R00705, EC 1.2.1.18, 1.2.1.27). Catalysed by malonate-semialdehyde dehydrogenase (acetylating) / methylmalonate-semialdehyde dehydrogenase: ALDH6A1 (104040248). Alternatively: 3-Oxopropanoate + CoA + NADP+ <=> Acetyl-CoA + CO2 + NADPH + H+ (R00706, EC 1.2.1.18). Catalysed by malonate-semialdehyde dehydrogenase (acetylating) / methylmalonate-semialdehyde dehydrogenase: ALDH6A1.

## Propanoyl-CoA metabolism, propanoyl-CoA => succinyl-CoA (module M00741, partly present)
Step 1: Propanoyl-CoA => (S)-Methylmalonyl-CoA. ATP + Propanoyl-CoA + HCO3- <=> ADP + Orthophosphate + (S)-Methylmalonyl-CoA (R01859, EC 6.4.1.3). Catalysed by propionyl-CoA carboxylase beta subunit: PCCB (104051401).
Step 2: (S)-Methylmalonyl-CoA <=> (R)-Methylmalonyl-CoA. (R)-Methylmalonyl-CoA <=> (S)-Methylmalonyl-CoA (R02765, EC 5.1.99.1). Catalysed by methylmalonyl-CoA/ethylmalonyl-CoA epimerase: MCEE (104048391).
Step 3: (R)-Methylmalonyl-CoA <=> Succinyl-CoA (R00833, EC 5.4.99.2). Catalysed by methylmalonyl-CoA mutase: MMUT (104041007).

## Further reactions
- Propanoyl-CoA <=> Propionyladenylate. Propionyladenylate + CoA <=> AMP + Propanoyl-CoA (R00926, EC 6.2.1.1). Catalysed by acetyl-CoA synthetase: ACSS1 (104043091), ACSS2 (104050521).
- Propionyladenylate <=> Propanoate. ATP + Propanoate <=> Diphosphate + Propionyladenylate (R01354, EC 6.2.1.1). Catalysed by acetyl-CoA synthetase: ACSS1, ACSS2.
- Thiamin diphosphate + 2-Oxobutanoate => 2-(alpha-Hydroxypropyl)thiamine diphosphate. 2-Oxobutanoate + Thiamin diphosphate <=> 2-(alpha-Hydroxypropyl)thiamine diphosphate + CO2 (R10996, EC 1.2.4.4). Catalysed by 2-oxoisovalerate dehydrogenase E1 component subunit beta: BCKDHB (104041475).
- 2-(alpha-Hydroxypropyl)thiamine diphosphate + Enzyme N6-(lipoyl)lysine <=> Enzyme N6-(S-propyldihydrolipoyl)lysine + Thiamin diphosphate (R10997, EC 1.2.4.4). Catalysed by 2-oxoisovalerate dehydrogenase E1 component subunit beta: BCKDHB.
- Enzyme N6-(S-propyldihydrolipoyl)lysine => Enzyme N6-(dihydrolipoyl)lysine + Propanoyl-CoA. Propanoyl-CoA + Enzyme N6-(dihydrolipoyl)lysine <=> CoA + Enzyme N6-(S-propyldihydrolipoyl)lysine (R10998, EC 2.3.1.168). Catalysed by 2-oxoisovalerate dehydrogenase E2 component (dihydrolipoyl transacylase): DBT (104041263).
- Enzyme N6-(dihydrolipoyl)lysine => Enzyme N6-(lipoyl)lysine. Enzyme N6-(dihydrolipoyl)lysine + NAD+ <=> Enzyme N6-(lipoyl)lysine + NADH + H+ (R07618, EC 1.8.1.4). Catalysed by dihydrolipoyl dehydrogenase: DLD (104044344).
- beta-Alanine <=> 3-Oxopropanoate. beta-Alanine + 2-Oxoglutarate <=> 3-Oxopropanoate + L-Glutamate (R00908, EC 2.6.1.19). Catalysed by 4-aminobutyrate aminotransferase / (S)-3-amino-2-methylpropionate transaminase: ABAT (104047964).
- Acetyl-CoA => Malonyl-CoA. ATP + Acetyl-CoA + HCO3- <=> ADP + Orthophosphate + Malonyl-CoA (R00742, EC 6.4.1.2). Catalysed by acetyl-CoA carboxylase / biotin carboxylase 1: ACACA (104043878).
- Malonyl-CoA => Acetyl-CoA. Malonyl-CoA <=> Acetyl-CoA + CO2 (R00233, EC 4.1.1.9). Catalysed by malonyl-CoA decarboxylase: MLYCD (104045766).
- (S)-Methylmalonyl-CoA => Propanoyl-CoA. (S)-Methylmalonyl-CoA <=> Propanoyl-CoA + CO2 (R00923, EC 4.1.1.-). Catalysed by ethylmalonyl-CoA/methylmalonyl-CoA decarboxylase: ECHDC1 (104041737).
- (S)-Methylmalonate semialdehyde => Propanoyl-CoA. (S)-Methylmalonate semialdehyde + CoA + NAD+ <=> Propanoyl-CoA + CO2 + NADH + H+ (R00935, EC 1.2.1.27). Catalysed by malonate-semialdehyde dehydrogenase (acetylating) / methylmalonate-semialdehyde dehydrogenase: ALDH6A1.
- Succinate <=> Succinyl-CoA. GTP + Succinate + CoA <=> GDP + Orthophosphate + Succinyl-CoA (R00432, EC 6.2.1.4). Catalysed by succinyl-CoA synthetase alpha subunit: SUCLG1 (104049574); succinyl-CoA synthetase beta subunit: SUCLA2 (104042837), SUCLG2 (104050714).
- 2-Hydroxybutanoic acid <=> 2-Oxobutanoate. 2-Hydroxybutanoic acid + NAD+ <=> 2-Oxobutanoate + NADH + H+ (R01000, EC 1.1.1.27). Catalysed by L-lactate dehydrogenase: 104040132, LDHB (104049757).
